One subsystem of EMBL GEMs Sanguibacter suarezii NBRC 16159, a genome-scale metabolic model of Sanguibacter suarezii NBRC 16159: 4 reactions and 6 genes.
The model file names no subsystems; reactions are grouped by the subsystem or pathway that their identifiers have in BiGG, VMH, KEGG or MetaCyc, so a group may be only a fragment of its pathway.

1. L-alanine dehydrogenase, EC 1.4.1.1
   L-Alanine + H2O + NAD+ → H+ + NADH + Ammonium + Pyruvate  (cytosol)
   Genes: WP_066463151.1

2. Pyridoxal-5-phosphate synthase
   Glyceraldehyde 3-phosphate + L-Glutamine + Alpha-D-Ribose 5-phosphate → L-Glutamate + H+ + 3 H2O + Phosphate + Pyridoxal 5'-phosphate  (cytosol)
   Genes: WP_066462381.1 and WP_066462388.1

3. Ornithine transacetylase, EC 2.3.1.35
   N2-Acetyl-L-ornithine + L-Glutamate ⇌ N-Acetyl-L-glutamate + Ornithine  (cytosol)
   Genes: WP_066463362.1 or WP_066464023.1

4. PUTA3, EC 1.2.1.88
   L-Glutamate 5-semialdehyde + H2O + NAD+ → L-Glutamate + 2 H+ + NADH  (cytosol)
   Genes: WP_066460146.1

Genes: WP_066463151.1, WP_066463362.1, WP_066464023.1, WP_066462381.1, WP_066462388.1, WP_066460146.1

Subsystem: Amino Acid Metabolism